Gut microbiome atlas model msp_0269: Tryptophan metabolism
Organism: unclassified Clostridiales 5 (metagenomic species pangenome msp_0269)
5 reactions.
The model file names no subsystems; reactions are grouped by the subsystem or pathway that their identifiers have in BiGG, VMH, KEGG or MetaCyc, so a group may be only a fragment of its pathway.

reaction | equation | compartment | EC | gene rule | PMID
L-Tryptophan:oxygen 2-oxidoreductase(decarboxylating) | O2 + L-Tryptophan => H2O + CO2 + Indole-3-acetamide | cytosol | 1.13.12.3 | - | -
Indole-3-acetamide amidohydrolase | H2O + Indole-3-acetamide => NH3 + Indoleacetate | cytosol | 3.5.1.4 | - | -
N-Formylanthranilate amidohydrolase | H2O + Formylanthranilate <=> Formate + H+ + Anthranilate | cytosol | 3.5.1.9 | - | -
N-Formyl-L-kynurenine amidohydrolase | H2O + N-Formylkynurenine <=> Formate + H+ + L-Kynurenine | cytosol | 3.5.1.9 | - | -
Aryl-formylamine amidohydrolase | H2O + 5-Hydroxy-N-formylkynurenine <=> Formate + H+ + 5-Hydroxykynurenine | cytosol | 3.5.1.9 | - | -